EMBL GEMs Lactobacillus senmaizukei DSM 21775 NBRC 103853: Membrane bioenergetics
Organism: Lactobacillus senmaizukei DSM 21775 NBRC 103853
3 reactions and 4 genes.
The model file names no subsystems; reactions are grouped by the subsystem or pathway that their identifiers have in BiGG, VMH, KEGG or MetaCyc, so a group may be only a fragment of its pathway.

- FMN + H+ + NADPH => NADP+ + Flavin mononucleotide reduced in the cytosol. FMN reductase  NADPH dependent, encoded by WP_061776786.1.
- 2 H+ [cytosol] + 0.5 O2 [cytosol] + Menaquinol 7 [cytosol] => H2O [cytosol] + 2 H+ [extracellular space] + Menaquinone 7 [cytosol]. Menaquinol oxidase  71 protons, encoded by WP_061776048.1 and WP_061776049.1.
- H+ + NADH + Menaquinone 7 => NAD+ + Menaquinol 7 in the cytosol. NADH dehydrogenase  Menaquinone 7  no proton, encoded by WP_061776672.1.